Histidine metabolism - Thermobaculum terrenum
KEGG pathway ttr00340
Organism: Thermobaculum terrenum (Prokaryotes > Bacteria > Chloroflexota > Thermobaculum)
The steps and any description are KEGG's general ones. This genome's genes are matched to them by orthology.
Class: Metabolism > Amino acid metabolism

Histidine biosynthesis, PRPP => histidine (module M00026, partly present)
1. 5-Phospho-alpha-D-ribose 1-diphosphate <=> 1-(5-Phospho-D-ribosyl)-ATP. 1-(5-Phospho-D-ribosyl)-ATP + Diphosphate <=> ATP + 5-Phospho-alpha-D-ribose 1-diphosphate (R01071, EC 2.4.2.17). Catalysed by ATP phosphoribosyltransferase: Tter_0658.
2. 1-(5-Phospho-D-ribosyl)-ATP => Phosphoribosyl-AMP. Reaction R04035. No gene is listed for this step.
3. Phosphoribosyl-AMP => 5-(5-Phospho-D-ribosylaminoformimino)-1-(5-phosphoribosyl)-imidazole-4-carboxamide. Phosphoribosyl-AMP + H2O <=> 5-(5-Phospho-D-ribosylaminoformimino)-1-(5-phosphoribosyl)-imidazole-4-carboxamide (R04037, EC 3.5.4.19). Catalysed by phosphoribosyl-AMP cyclohydrolase: Tter_0665.
4. 5-(5-Phospho-D-ribosylaminoformimino)-1-(5-phosphoribosyl)-imidazole-4-carboxamide <=> N-(5'-Phospho-D-1'-ribulosylformimino)-5-amino-1-(5''-phospho-D-ribosyl)-4-imidazolecarboxamide (R04640, EC 5.3.1.16). Catalysed by phosphoribosylformimino-5-aminoimidazole carboxamide ribotide isomerase: Tter_0663.
5. N-(5'-Phospho-D-1'-ribulosylformimino)-5-amino-1-(5''-phospho-D-ribosyl)-4-imidazolecarboxamide => D-erythro-1-(Imidazol-4-yl)glycerol 3-phosphate. N-(5'-Phospho-D-1'-ribulosylformimino)-5-amino-1-(5''-phospho-D-ribosyl)-4-imidazolecarboxamide + L-Glutamine <=> D-erythro-1-(Imidazol-4-yl)glycerol 3-phosphate + 1-(5'-Phosphoribosyl)-5-amino-4-imidazolecarboxamide + L-Glutamate (R04558, EC 4.3.2.10). Catalysed by imidazole glycerol-phosphate synthase subunit HisF: Tter_0664; imidazole glycerol-phosphate synthase subunit HisH: Tter_0662.
6. D-erythro-1-(Imidazol-4-yl)glycerol 3-phosphate => 3-(Imidazol-4-yl)-2-oxopropyl phosphate. D-erythro-1-(Imidazol-4-yl)glycerol 3-phosphate <=> 3-(Imidazol-4-yl)-2-oxopropyl phosphate + H2O (R03457, EC 4.2.1.19). Catalysed by imidazoleglycerol-phosphate dehydratase: Tter_0661.
7. 3-(Imidazol-4-yl)-2-oxopropyl phosphate <=> L-Histidinol phosphate. L-Histidinol phosphate + 2-Oxoglutarate <=> 3-(Imidazol-4-yl)-2-oxopropyl phosphate + L-Glutamate (R03243, EC 2.6.1.9). Catalysed by histidinol-phosphate aminotransferase: Tter_0660, Tter_0772.
8. L-Histidinol phosphate => L-Histidinol. L-Histidinol phosphate + H2O <=> L-Histidinol + Orthophosphate (R03013, EC 3.1.3.15). Catalysed by histidinol-phosphatase (PHP family): Tter_1489.
9. L-Histidinol => L-Histidinal. L-Histidinol + NAD+ <=> L-Histidinal + NADH + H+ (R03012, EC 1.1.1.23). Catalysed by histidinol dehydrogenase: Tter_0659.
10. L-Histidinal => L-Histidine. L-Histidinal + H2O + NAD+ <=> L-Histidine + NADH + H+ (R01163, EC 1.1.1.23). Catalysed by histidinol dehydrogenase: Tter_0659.

Further reactions
N-Formimino-L-glutamate <=> L-Glutamate. 5-Formiminotetrahydrofolate + L-Glutamate <=> Tetrahydrofolate + N-Formimino-L-glutamate (R02287, EC 2.1.2.5). Catalysed by glutamate formiminotransferase / formiminotetrahydrofolate cyclodeaminase: Tter_0694.
